One subsystem of AGORA2 Coprococcus eutactus ERR1204040, a genome-scale metabolic model of Coprococcus eutactus ERR1204040, version 2.01: 15 reactions and 16 genes.

1. Methyltransferase, EC 2.1.1.-
   5 Methyltetrahydropteroyltri L glutamate + S-Adenosyl-L-homocysteine + H+ <-> S-Adenosyl-L-methionine + Tetrahydropteroyltri L glutamate  (cytosol)
   Genes: ERR1204040.contigs.RAST.CDS.2166

2. S-adenosylhomocysteine nucleosidase reversible, EC 3.2.2.9
   S-Adenosyl-L-homocysteine + H2O <-> Adenine + S-Ribosyl-L-homocysteine  (cytosol)
   Genes: (ERR1204040.contigs.RAST.CDS.332 or ERR1204040.contigs.RAST.CDS.2742) and (ERR1204040.contigs.RAST.CDS.2742 or ERR1204040.contigs.RAST.CDS.332)

3. S-ribosylhomocysteine cleavage enzyme, EC 4.4.1.21
   S-Ribosyl-L-homocysteine -> 4,5-dihydroxy-2,3-pentanedione + L-homocysteine  (cytosol)
   Genes: ERR1204040.contigs.RAST.CDS.2741

4. O-Acetyl-L-homoserine acetate-lyase, EC 2.5.1.49
   O-Acetyl-L-homoserine + Reduced thioredoxin + thiosulfate(2-) <-> Acetate + H+ + L-homocysteine + Sulfite + Oxidized thioredoxin  (cytosol)
   Genes: ERR1204040.contigs.RAST.CDS.599 or ERR1204040.contigs.RAST.CDS.1539 or ERR1204040.contigs.RAST.CDS.1567 or ERR1204040.contigs.RAST.CDS.1801

5. cysteine synthase (Thiosulfate), EC 2.5.1.47
   O-Acetyl-L-serine + Reduced thioredoxin + thiosulfate(2-) <-> Acetate + L-cysteine + H+ + Sulfite + Oxidized thioredoxin  (cytosol)
   Genes: ERR1204040.contigs.RAST.CDS.632 or ERR1204040.contigs.RAST.CDS.1527 or ERR1204040.contigs.RAST.CDS.598

6. Cysteine Desulfhydrase, EC 4.4.1.1
   L-cysteine + H2O -> Hydrogen sulfide + Ammonium + Pyruvate  (cytosol)
   Genes: ERR1204040.contigs.RAST.CDS.1557

7. O-acetylhomoserine (thiol)-lyase, EC 2.5.1.49
   O-Acetyl-L-homoserine + Hydrogen sulfide -> Acetate + H+ + L-homocysteine  (cytosol)
   Genes: ERR1204040.contigs.RAST.CDS.1539 or ERR1204040.contigs.RAST.CDS.1801 or ERR1204040.contigs.RAST.CDS.1567 or ERR1204040.contigs.RAST.CDS.599

8. 5-MethyltetrahydrofolateL-homocysteine S-methyltransferase, EC 2.1.1.13
   5-Methyltetrahydrofolate + L-homocysteine <-> H+ + L-methionine + 5,6,7,8-Tetrahydrofolate  (cytosol)
   Genes: ERR1204040.contigs.RAST.CDS.2526

9. Methionine Adenosyltransferase, EC 2.5.1.6
   ATP + H2O + L-methionine -> S-Adenosyl-L-methionine + phosphate + Diphosphate  (cytosol)
   Genes: ERR1204040.contigs.RAST.CDS.2074

10. 5 methyltetrahydropteroyltriglutamate homocysteine S methyltransferase, EC 2.1.1.14
   5 Methyltetrahydropteroyltri L glutamate + L-homocysteine -> L-methionine + Tetrahydropteroyltri L glutamate  (cytosol)
   Genes: ERR1204040.contigs.RAST.CDS.2166

11. cysteine synthase, EC 2.5.1.47
   O-Acetyl-L-serine + Hydrogen sulfide -> Acetate + L-cysteine + H+  (cytosol)
   Genes: ERR1204040.contigs.RAST.CDS.598 or ERR1204040.contigs.RAST.CDS.632 or ERR1204040.contigs.RAST.CDS.1527

12. O-succinylhomoserine lyase (H2S), irreversible, EC 4.2.99.9
   Hydrogen sulfide + O-Succinyl-L-homoserine -> H+ + L-homocysteine + Succinate  (cytosol)
   Genes: ERR1204040.contigs.RAST.CDS.599 or ERR1204040.contigs.RAST.CDS.1539 or ERR1204040.contigs.RAST.CDS.1801 or ERR1204040.contigs.RAST.CDS.1567

13. cystathionine b-lyase, EC 4.4.1.8
   L-cystathionine + H2O -> L-homocysteine + Ammonium + Pyruvate  (cytosol)
   Genes: ERR1204040.contigs.RAST.CDS.1557

14. homoserine O-succinyltransferase, EC 2.3.1.46
   L-homoserine + Succinyl-CoA -> CoA + O-Succinyl-L-homoserine  (cytosol)
   Genes: ERR1204040.contigs.RAST.CDS.1092

15. Serine acetyltransferase (EC 2.3.1.30)
   Acetyl-CoA + L-serine -> O-Acetyl-L-serine + CoA  (cytosol)
   Genes: ERR1204040.contigs.RAST.CDS.1124

Genes: ERR1204040.contigs.RAST.CDS.2166, ERR1204040.contigs.RAST.CDS.332, ERR1204040.contigs.RAST.CDS.2742, ERR1204040.contigs.RAST.CDS.1539, ERR1204040.contigs.RAST.CDS.1801, ERR1204040.contigs.RAST.CDS.1567, ERR1204040.contigs.RAST.CDS.599, ERR1204040.contigs.RAST.CDS.1557, ERR1204040.contigs.RAST.CDS.598, ERR1204040.contigs.RAST.CDS.632, ERR1204040.contigs.RAST.CDS.1527, ERR1204040.contigs.RAST.CDS.1092, ERR1204040.contigs.RAST.CDS.2074, ERR1204040.contigs.RAST.CDS.2526, ERR1204040.contigs.RAST.CDS.2741, ERR1204040.contigs.RAST.CDS.1124

Subsystem: Methionine and cysteine metabolism